Organism: Citrus clementina
Source: MapMan bin assignment (PLAZA 5.0)

Genes assigned to this bin (1):
- LOC18054950 (cell division protein FtsZ homolog 1, chloroplastic)

MapMan bin: Cell cycle organisation > organelle division > plastid division > FtsZ prokaryotic-tubulin filaments > component FtsZ1
Identifier: 13.6.1.1.1
Parent bin: Cell cycle organisation > organelle division > plastid division > FtsZ prokaryotic-tubulin filaments
